Organism: Sterolibacterium denitrificans. Proteins placed by automatic annotation (unreviewed entries).

Sub-pathway: prephenate from chorismate
Step 1 of 1: chorismate mutase (EC 5.4.99.5); prephenate dehydratase (EC 4.2.1.51). Genes: pheA (SDENCHOL_20710, A0A7Z7HS27)
  chorismate = prephenate [RHEA:13897]
  prephenate + H(+) = 3-phenylpyruvate + CO2 + H2O [RHEA:21648]

Pathway: prephenate biosynthesis (metabolic intermediate biosynthesis) in Sterolibacterium denitrificans.
